Organism: Lachnellula subtilissima. Proteins placed by automatic annotation (unreviewed entries).

Sub-pathway: L-histidine from 5-phospho-alpha-D-ribose 1-diphosphate
Step 1 of 9: ATP phosphoribosyltransferase (EC 2.4.2.17). Genes: HIS1 (LSUB1_G001207, A0A8H8RXI2)
  1-(5-phospho-beta-D-ribosyl)-ATP + diphosphate = 5-phospho-alpha-D-ribose 1-diphosphate + ATP [RHEA:18473]
Step 3 of 9: phosphoribosyl-AMP cyclohydrolase (EC 3.5.4.19); phosphoribosyl-ATP diphosphatase (EC 3.6.1.31); histidinol dehydrogenase (EC 1.1.1.23). Genes: his-3 (LSUB1_G008655, A0A8H8RD63)
  1-(5-phospho-beta-D-ribosyl)-5'-AMP + H2O = 1-(5-phospho-beta-D-ribosyl)-5-[(5-phospho-beta-D-ribosylamino)methylideneamino]imidazole-4-carboxamide [RHEA:20049]
  1-(5-phospho-beta-D-ribosyl)-ATP + H2O = 1-(5-phospho-beta-D-ribosyl)-5'-AMP + diphosphate + H(+) [RHEA:22828]
  L-histidinol + 2 NAD(+) + H2O = L-histidine + 2 NADH + 3 H(+) [RHEA:20641]
Step 4 of 9: 1-(5-phosphoribosyl)-5-[(5-phosphoribosylamino)methylideneamino]imidazole-4-carboxamide isomerase (EC 5.3.1.16). Genes: his-7 (LSUB1_G004593, A0A8H8RNC6)
  1-(5-phospho-beta-D-ribosyl)-5-[(5-phospho-beta-D-ribosylamino)methylideneamino]imidazole-4-carboxamide = 5-[(5-phospho-1-deoxy-D-ribulos-1-ylimino)methylamino]-1-(5-phospho-beta-D-ribosyl)imidazole-4-carboxamide [RHEA:15469]
Step 5 of 9: imidazole glycerol-phosphate synthase (EC 4.3.2.10); glutaminase (EC 3.5.1.2). Genes: hisHF (LSUB1_G001871, A0A8H8S1E1)
  5-[(5-phospho-1-deoxy-D-ribulos-1-ylimino)methylamino]-1-(5-phospho-beta-D-ribosyl)imidazole-4-carboxamide + L-glutamine = D-erythro-1-(imidazol-4-yl)glycerol 3-phosphate + 5-amino-1-(5-phospho-beta-D-ribosyl)imidazole-4-carboxamide + L-glutamate + H(+) [RHEA:24793]
  L-glutamine + H2O = L-glutamate + NH4(+) [RHEA:15889]
Step 6 of 9: imidazoleglycerol-phosphate dehydratase (EC 4.2.1.19). Genes: 65E11.030 (LSUB1_G007749, A0A8H8RD27)
  D-erythro-1-(imidazol-4-yl)glycerol 3-phosphate = 3-(imidazol-4-yl)-2-oxopropyl phosphate + H2O [RHEA:11040]
Step 8 of 9: histidinol-phosphatase (EC 3.1.3.15). Genes: LSUB1_G008040 (A0A8H8RCW1)
  L-histidinol phosphate + H2O = L-histidinol + phosphate [RHEA:14465]
Step 9 of 9: histidinol dehydrogenase (EC 1.1.1.23). Genes: hisD1 (LSUB1_G001890, A0A8H8RRK9)
  L-histidinol + 2 NAD(+) + H2O = L-histidine + 2 NADH + 3 H(+) [RHEA:20641]

Pathway: L-histidine biosynthesis (amino-acid biosynthesis) in Lachnellula subtilissima.
